EMBL GEMs Tsukamurella paurometabola DSM 20162: Aromatic Compounds Degradation, B Ketoadipate pathway
Organism: Tsukamurella paurometabola DSM 20162
6 reactions and 7 genes.
The model file names no subsystems; reactions are grouped by the subsystem or pathway that their identifiers have in BiGG, VMH, KEGG or MetaCyc, so a group may be only a fragment of its pathway.

reaction | equation | compartment | EC | gene rule | PMID
4HBHYOX: 4 hydroxybenzoate NADPHoxygen oxidoreductase  3 hydroxylating | 4-Hydroxybenzoate + H+ + NADPH + O2 => H2O + NADP+ + 3,4-Dihydroxybenzoate | cytosol | 1.14.13.33 | - | -
PCADYOX: Protocatechuate 3 4 dioxygenase | O2 + 3,4-Dihydroxybenzoate => 2 H+ + Cis,cis-Butadiene-1,2,4-tricarboxylate | cytosol | 1.13.11.3 | WP_013125295.1 and WP_013125296.1 | -
MUCCY_kt: MUCCY kt | H+ + Cis,cis-Butadiene-1,2,4-tricarboxylate => 4-Carboxymuconolactone | cytosol | 5.5.1.2 | WP_013125297.1 | -
4CMLCL_kt: 4CMLCL kt | H+ + 4-Carboxymuconolactone => CO2 + 5-Oxo-4,5-dihydrofuran-2-acetate | cytosol | 4.1.1.44 | WP_013125298.1 | -
OXOAEL: 3-oxoadipate enol-lactone hydrolase | H2O + 5-Oxo-4,5-dihydrofuran-2-acetate => H+ + 3-Oxoadipate | cytosol | 3.1.1.24 | WP_013125298.1 or WP_013128096.1 | -
3OADPCOAT: 3-oxoadipate CoA-transferase | Succinyl-CoA + 3-Oxoadipate => 3-Oxoadipyl-CoA + Succinate | cytosol | 2.8.3.6 | WP_013125300.1 and WP_013125301.1 | -

Genes: WP_013125300.1, WP_013125301.1, WP_013125298.1, WP_013125297.1, WP_013128096.1, WP_013125295.1, WP_013125296.1